Pathway: Selenocompound metabolism - Cellulomonas dongxiuzhuiae
KEGG pathway cdon00450
Organism: Cellulomonas dongxiuzhuiae (Prokaryotes > Bacteria > Actinomycetota > Cellulomonas)
Genes are placed on KEGG's reference pathway by orthology. The organism may not use every step.
Only part of this genome's gene assignments is listed here.
Class: Metabolism > Metabolism of other amino acids

[Reactions]
  L-Selenocysteine => L-Alanine + Hydrogen selenide. L-Selenocysteine + Reduced acceptor <=> Hydrogen selenide + L-Alanine + Acceptor (R03599, EC 4.4.1.16). Catalysed by cysteine desulfurase / selenocysteine lyase: KKR89_08170.
  Selenate => Adenylyl selenate. ATP + Selenate <=> Diphosphate + Adenylyl selenate (R04929, EC 2.7.7.4). Catalysed by sulfate adenylyltransferase subunit 1: KKR89_08485; sulfate adenylyltransferase subunit 2: cysD (KKR89_08490).
  L-Selenocysteine => L-Selenocystathionine. O-Phosphorylhomoserine + L-Selenocysteine <=> L-Selenocystathionine + Orthophosphate (R04944, EC 2.5.1.48). Catalysed by cystathionine gamma-synthase: KKR89_04610, KKR89_11590.
  L-Selenocystathionine => Selenohomocysteine. L-Selenocystathionine + H2O <=> Selenohomocysteine + Ammonia + Pyruvate (R04941, EC 4.4.1.13). Catalysed by cysteine-S-conjugate beta-lyase: KKR89_00485.
  Selenohomocysteine => L-Selenomethionine. Selenohomocysteine + 5-Methyltetrahydropteroyltri-L-glutamate <=> L-Selenomethionine + Tetrahydropteroyltri-L-glutamate (R09365, EC 2.1.1.14). Catalysed by 5-methyltetrahydropteroyltriglutamate--homocysteine methyltransferase: metE (KKR89_00490).
  L-Selenomethionine => Selenomethionyl-tRNA(Met). ATP + L-Selenomethionine + tRNA(Met) <=> AMP + Diphosphate + Selenomethionyl-tRNA(Met) (R04773, EC 6.1.1.10). Catalysed by methionyl-tRNA synthetase: metG (KKR89_04235).
  L-Selenocysteine => L-Selenocystathionine. O-Succinyl-L-homoserine + L-Selenocysteine <=> L-Selenocystathionine + Succinate (R04946, EC 2.5.1.48). Catalysed by cystathionine gamma-synthase: KKR89_04610, KKR89_11590.
  Selenite => Hydrogen selenide. Hydrogen selenide + 3 NADP+ + 3 H2O <=> Selenite + 3 NADPH + 5 H+ (R03596, EC 1.8.1.9). Catalysed by thioredoxin reductase (NADPH): KKR89_02685, trxB (KKR89_18030).
  Methylselenic acid => Methaneselenol. 2 NADPH + 2 H+ + Methylselenic acid <=> 2 NADP+ + 2 H2O + Methaneselenol (R09372, EC 1.8.1.9). Catalysed by thioredoxin reductase (NADPH): KKR89_02685, trxB.
